Glycerolipid metabolism - Pseudomonas cannabina pv. alisalensis
KEGG pathway pcab00561
Organism: Pseudomonas cannabina pv. alisalensis (Prokaryotes > Bacteria > other Gammaproteobacteria > Pseudomonas)
Projected from a reference pathway through KEGG orthologs, so not all of it need apply to this organism.
Class: Metabolism > Lipid metabolism

[Reactions]
- sn-Glycerol 3-phosphate => 1-Acyl-sn-glycerol 3-phosphate. sn-Glycerol 3-phosphate + Acyl-CoA <=> 1-Acyl-sn-glycerol 3-phosphate + CoA (R00851, EC 2.3.1.15). Catalysed by glycerol-3-phosphate O-acyltransferase: plsB (JGS08_07550).
- 1-Acyl-sn-glycerol 3-phosphate => Phosphatidate. Phosphatidate + CoA <=> 1-Acyl-sn-glycerol 3-phosphate + Acyl-CoA (R02241, EC 2.3.1.51). Catalysed by 1-acyl-sn-glycerol-3-phosphate acyltransferase: JGS08_26870.
- Glycerol => sn-Glycerol 3-phosphate. ATP + Glycerol <=> ADP + sn-Glycerol 3-phosphate (R00847, EC 2.7.1.30). Catalysed by glycerol kinase: JGS08_15595, glpK (JGS08_20190).
- Acyl phosphate + sn-Glycerol 3-phosphate => 1-Acyl-sn-glycerol 3-phosphate. Acyl phosphate + sn-Glycerol 3-phosphate <=> 1-Acyl-sn-glycerol 3-phosphate + Orthophosphate (R12241, EC 2.3.1.275). Catalysed by acyl phosphate:glycerol-3-phosphate acyltransferase: plsY (JGS08_01885).
- 1,2-Diacyl-sn-glycerol => Phosphatidate. ATP + 1,2-Diacyl-sn-glycerol <=> ADP + Phosphatidate (R02240, EC 2.7.1.107). Catalysed by diacylglycerol kinase (ATP): JGS08_07835.
- D-Glyceraldehyde <=> D-Glycerate. D-Glyceraldehyde + NAD+ + H2O <=> D-Glycerate + NADH + H+ (R01752, EC 1.2.1.3). Catalysed by aldehyde dehydrogenase (NAD+): JGS08_09875, JGS08_18355.
- D-Glycerate => 2-Phospho-D-glycerate. D-Glycerate + ATP <=> 2-Phospho-D-glycerate + ADP (R08572, EC 2.7.1.165). Catalysed by glycerate 2-kinase: JGS08_11345.
- Glycerol <=> D-Glyceraldehyde. Glycerol + NADP+ <=> D-Glyceraldehyde + NADPH + H+ (R01041, EC 1.1.1.2). Catalysed by alcohol dehydrogenase (NADP+): JGS08_14075, JGS08_16915.
- Acyl-[acyl-carrier protein] => Acyl phosphate. Acyl-[acyl-carrier protein] + Orthophosphate <=> Acyl phosphate + Acyl-carrier protein (R12240, EC 2.3.1.274). Catalysed by phosphate acyltransferase: plsX (JGS08_08985).
